One subsystem of EMBL GEMs Methylosinus trichosporium OB3b, a genome-scale metabolic model of Methylosinus trichosporium OB3b: 5 reactions and 4 genes.
The model file names no subsystems; reactions are grouped by the subsystem or pathway that their identifiers have in BiGG, VMH, KEGG or MetaCyc, so a group may be only a fragment of its pathway.

reaction | equation | compartment | EC | gene rule | PMID
Adenosine 5'-phosphosulfate reductase; | Adenosine 5'-phosphosulfate + Reduced thioredoxin => AMP + 2 H+ + Sulfite + Oxidized thioredoxin | cytosol | 1.8.4.10 | WP_003611237.1 | -
Sulfite reductase (NADPH2) | 5 H+ + 3 NADPH + Sulfite => 3 H2O + Hydrogen sulfide + 3 NADP+ | cytosol | 1.8.1.2 | WP_003611240.1 and WP_003614143.1 | -
FMNH2 dependent monooxygenase | Reduced FMN + O2 + Taurine => Aminoacetaldehyde + FMN + H+ + H2O + Sulfite | cytosol | - | - | -
Aminoacetaldehyde oxidation | Aminoacetaldehyde + H2O + NAD+ => Glycine + 2 H+ + NADH | cytosol | - | WP_003614287.1 | -
Metanesulfonate reductase  NADPH2 | 3 H2O + 3 NADP+ + Methanethiol <=> 4 H+ + Methanesulfonate + 3 NADPH | cytosol | 1.8.2.2 | - | -

Genes: WP_003614287.1, WP_003611237.1, WP_003611240.1, WP_003614143.1

Subsystem: Sulfur metabolism